Protein biosynthesis > ribosome biogenesis > large ribosomal subunit (LSU) > LSU processome > 60S ribosomal subunit cytoplasmic maturation > maturation factor (NSA2)
Selaginella moellendorffii, MapMan bin assignment (PLAZA 5.0)

Identifier: 17.1.2.2.3.3
Parent bin: Protein biosynthesis > ribosome biogenesis > large ribosomal subunit (LSU) > LSU processome > 60S ribosomal subunit cytoplasmic maturation

Genes assigned to this bin (1):
- SMO367G0573
